Organism: Cenchrus purpureus
Source: MapMan bin assignment (PLAZA 5.0)

Genes assigned to this bin (4):
GWHGAORA056501, GWHGAORA029148, GWHGAORA057311, GWHGAORA016727

MapMan bin: Photosynthesis > photophosphorylation > photosystem II > repair and reassembly cycle > protease (FtsH2/8)
Identifier: 1.1.1.4.2
Parent bin: Photosynthesis > photophosphorylation > photosystem II > repair and reassembly cycle
